Organism: Kribbella albertanoniae. Proteins placed by automatic annotation (unreviewed entries).

Member: purine-nucleoside phosphorylase (EC 2.4.2.1). Genes: E1261_04350 (A0A4R4QF58)
  a purine D-ribonucleoside + phosphate = a purine nucleobase + alpha-D-ribose 1-phosphate [RHEA:19805]

Pathway: purine nucleoside salvage (purine metabolism) in Kribbella albertanoniae.
